Biotin biosynthesis in Laccaria amethystina LaAM-08-1

Class: Cofactor biosynthesis. Proteins placed by automatic annotation (unreviewed entries).

Other members. Genes: K443DRAFT_675116 (A0A0C9XVF2)
